# IL-17 signaling pathway - Dipodomys ordii (Ord's kangaroo rat)
KEGG pathway dord04657
Organism: Dipodomys ordii (Ord's kangaroo rat) (Eukaryotes > Animals > Mammals > Rodents)
Projected from a reference pathway through KEGG orthologs, so not all of it need apply to this organism.
Class: Organismal Systems > Immune system

The interleukin 17 (IL-17) family, a subset of cytokines consisting of IL-17A-F, plays crucial roles in both acute and chronic inflammatory responses. IL-17A, the hallmark cytokine of the newly defined T helper 17 (TH17) cell subset, has important roles in protecting the host against extracellular pathogens, but also promotes inflammatory pathology in autoimmune disease, whereas IL-17F is mainly involved in mucosal host defense mechanisms. IL-17E (IL-25) is an amplifier of Th2 immune responses. IL-17C has biological functions similar to those of IL-17A. The functions of IL-17B and IL-17D remain largely elusive. The IL-17 family signals via their correspondent receptors and activates downstream pathways that include NF-kappaB, MAPKs and C/EBPs to induce the expression of antimicrobial peptides, cytokines and chemokines. The receptor proximal adaptor Act1 (an NF-kappaB activator 1) is considered as the master mediator in IL-17A signaling. It is likely that Act1 is a common signal adaptor also shared by other members mediated signalings in this family.

## Interactions and regulation (reference wiring, genes placed by orthology)
  Il25 activates the complex of Il17ra + Il17rb.
  The complex of Il17ra + Il17rb activates Tradd and the complex of Traf6 + Traf3ip2.
  Tradd activates Fadd/106002598 [FADD].
  Fadd/106002598 [FADD] activates Casp3/Casp8.
  The complex of Traf6 + Traf3ip2 indirectly activates Nfkb1/Rela and Fos/Fosb/Fosl1.
  Fos/Fosb/Fosl1 induces expression of Il4, Il5, Il13 and Ccl17.
  Nfkb1/Rela induces expression of Il4, Il5, Il13 and Ccl17.
  Traf3ip2 activates Il17a and Il17ra.
  Il17a activates the complex of Il17ra + Il17rc.
  The complex of Il17ra + Il17rc indirectly activates Mapk3/Mapk1 and Gsk3b.
  The complex of Il17ra + Il17rc binds Traf3ip2.
  Traf3ip2 activates the complex of Traf5 + Traf2.
  Traf3ip2 activates Traf6 by ubiquitination.
  Traf6 activates the complex of Map3k7/106001529 [MAP3K7] + Tab3 + Tab2 and Cebpb.
  Traf6 indirectly activates Mapk13 group (Mapk13, Mapk14, Mapk10, Mapk9, Mapk8, Mapk3, Mapk1, Mapk6, Mapk4, Mapk7, Mapk15, 105992729 [P38]).
  The complex of Map3k7/106001529 [MAP3K7] + Tab3 + Tab2 activates the complex of Ikbkb + Chuk + Ikbkg by phosphorylation.
  The complex of Ikbkb + Chuk + Ikbkg phosphorylates Nfkbia.
  Mapk13 group activates Fos/Fosb/Fosl1.
  Fos/Fosb/Fosl1 induces expression of 105988528 [CXCL1_2_3]/105988529 [CXCL1_2_3], Cxcl5, Cxcl8, Cxcl10, 105985754 [CCL2], Ccl7, Ccl20, Il6, Tnf, Ptgs2, Csf3, Csf2, 105991558 [DEFB4], Muc5ac/Muc5b, S100a8, S100a9, Lcn2, Mmp1, 105980671 [MMP3], Mmp9 and Mmp13.
  Cebpb induces expression of 105988528 [CXCL1_2_3]/105988529 [CXCL1_2_3], Cxcl5, Cxcl8, Cxcl10, 105985754 [CCL2], Ccl7, Ccl20, Il6, Tnf, Ptgs2, Csf3, Csf2, 105991558 [DEFB4], Muc5ac/Muc5b, S100a8, S100a9, Lcn2, Mmp1, 105980671 [MMP3], Mmp9 and Mmp13.
  The complex of Traf5 + Traf2 activates Elavl1.
  The complex of Traf5 + Traf2 inhibits Srsf1.
  Gsk3b inhibits Cebpb by phosphorylation.
  Mapk3/Mapk1 inhibits Cebpb by phosphorylation.
  Traf3 inhibits the complex of Il17ra + Il17rc.
  The complex of Tnfaip3 + Anapc5 inhibits Traf6.
  The complex of Tnfaip3 + Anapc5 binds the complex of Il17ra + Il17rc.
  Tbk1 inhibits Traf3ip2 by phosphorylation.
  Nfkb1/Rela induces expression of 105988528 [CXCL1_2_3]/105988529 [CXCL1_2_3], Cxcl5, Cxcl8, Cxcl10, 105985754 [CCL2], Ccl7, Ccl20, Il6, Tnf, Ptgs2, Csf3, Csf2, 105991558 [DEFB4], Muc5ac/Muc5b, S100a8, S100a9, Lcn2, Mmp1, 105980671 [MMP3], Mmp9 and Mmp13.
  Nfkb1/Rela dissociates from Nfkbia.
  Il17f activates the complex of Il17ra + Il17rc.
  Traf4 inhibits Traf3ip2.
  Ikbke activates Traf3ip2 by phosphorylation.
  Usp25 inhibits Traf6 and the complex of Traf5 + Traf2.
  Il17c activates the complex of Il17ra + Il17re.
  The complex of Il17ra + Il17re activates the complex of Traf6 + Traf3ip2.
  The complex of Traf6 + Traf3ip2 indirectly activates Nfkb1/Rela and Fos/Fosb/Fosl1.
  Fos/Fosb/Fosl1 induces expression of Il1b and Ifng.
  Nfkb1/Rela induces expression of Il1b and Ifng.
  Il17b activates Il17rb.
  Il17rb activates the complex of Traf6 + Traf3ip2.
  The complex of Traf6 + Traf3ip2 indirectly activates Nfkb1/Rela and Fos/Fosb/Fosl1.

## Genes
  Mmp1 (105980664): interstitial collagenase [K01388; EC 3.4.24.7]
  105980671: stromelysin-1-like [K01394; EC 3.4.24.17]
  Mmp9 (105981538): matrix metalloproteinase-9 [K01403; EC 3.4.24.35]
  Casp3 (105992928): caspase-3 [K02187; EC 3.4.22.56]
  Fadd (105989060): FAS-associated death domain protein [K02373]
  106002598: FAS-associated death domain protein-like [K02373]
  Nfkb1 (105991225): nuclear factor NF-kappa-B p105 subunit [K02580]
  Gsk3b (105987982): glycogen synthase kinase-3 beta isoform X1 [K03083; EC 2.7.11.26]
  Tnf (105997009): tumor necrosis factor isoform X1 [K03156]
  Tradd (105983179): tumor necrosis factor receptor type 1-associated DEATH domain protein [K03171]
  Traf2 (105995582): TNF receptor-associated factor 2 [K03173; EC 2.3.2.27]
  Traf3 (105983154): TNF receptor-associated factor 3 [K03174]
  Traf6 (105988129): TNF receptor-associated factor 6 isoform X1 [K03175; EC 2.3.2.27]
  Anapc5 (105990669): anaphase-promoting complex subunit 5 isoform X1 [K03352]
  Hsp90aa1 (105984907): heat shock protein HSP 90-alpha [K04079]
  Hsp90ab1 (105987770): heat shock protein HSP 90-beta [K04079]
  Mapk3 (105981830): mitogen-activated protein kinase 3 [K04371; EC 2.7.11.24]
  Mapk1 (105997225): mitogen-activated protein kinase 1 [K04371; EC 2.7.11.24]
  Fos (105986734): proto-oncogene c-Fos [K04379]
  Casp8 (105981481): caspase-8 isoform X1 [K04398; EC 3.4.22.61]
  Tab2 (105993663): TGF-beta-activated kinase 1 and MAP3K7-binding protein 2 [K04404]
  Map3k7 (105985880): mitogen-activated protein kinase kinase kinase 7 isoform X1 [K04427; EC 2.7.11.25]
  106001529: LOW QUALITY PROTEIN: mitogen-activated protein kinase kinase kinase 7-like [K04427; EC 2.7.11.25]
  Mapk10 (105988509): mitogen-activated protein kinase 10 isoform X1 [K04440; EC 2.7.11.24]
  Mapk9 (105996777): mitogen-activated protein kinase 9 isoform X1 [K04440; EC 2.7.11.24]
  Mapk8 (105998906): mitogen-activated protein kinase 8 isoform X1 [K04440; EC 2.7.11.24]
  105992729: mitogen-activated protein kinase 12 [K04441; EC 2.7.11.24]
  Mapk13 (105995746): mitogen-activated protein kinase 13 [K04441; EC 2.7.11.24]
  Mapk14 (105995771): mitogen-activated protein kinase 14 isoform X1 [K04441; EC 2.7.11.24]
  Mapk7 (105985870): mitogen-activated protein kinase 7 [K04464; EC 2.7.11.24]
  Chuk (105986731): inhibitor of nuclear factor kappa-B kinase subunit alpha isoform X1 [K04467; EC 2.7.11.10]
  Fosl1 (105989170): fos-related antigen 1 isoform X1 [K04502]
  Il1b (105988300): interleukin-1 beta [K04519]
  Ifng (105988764): interferon gamma [K04687]
  Nfkbia (105982592): NF-kappa-B inhibitor alpha [K04734]
  Rela (105989242): transcription factor p65 isoform X1 [K04735]
  Il17ra (105991065): interleukin 17 receptor A [K05164]
  Il17rb (105996601): interleukin 17 receptor B [K05165]
  Il17rc (105981252): interleukin 17 receptor C [K05166]
  Il17re (105981254): interleukin 17 receptor E [K05168]
  Il6 (105991375): interleukin-6 [K05405]
  Tbk1 (105989073): serine/threonine-protein kinase TBK1 isoform X1 [K05410; EC 2.7.11.10]
  Csf3 (106003062): granulocyte colony-stimulating factor [K05423]
  Csf2 (105998946): granulocyte-macrophage colony-stimulating factor [K05427]
  Il5 (105998944): interleukin 5 [K05428]
  Il4 (105996721): interleukin-4 [K05430]
  Il13 (105996761): interleukin 13 [K05435]
  Il17a (105987716): interleukin-17A [K05489]
  Il17b (105992600): interleukin 17B [K05490]
  Il17c (105982999): interleukin 17C [K05491]
  Il17d (105998941): interleukin 17D [K05492]
  Il25 (105992466): interleukin 17E [K05493]
  Il17f (105987715): interleukin-17F [K05494]
  105988528: permeability factor 2-like [K05505]
  105988529: growth-regulated alpha protein-like [K05505]
  Cxcl5 (105988538): C-X-C motif chemokine 5/6 [K05506]
  Ccl7 (105985755): C-C motif chemokine 7 [K05509]
  Mapk6 (105981139): mitogen-activated protein kinase 6 [K06855; EC 2.7.11.24]
  Mapk4 (105987675): mitogen-activated protein kinase 4 isoform X1 [K06855; EC 2.7.11.24]
  Ikbkb (105991714): inhibitor of nuclear factor kappa-B kinase subunit beta [K07209; EC 2.7.11.10]
  Ikbkg (106000155): NF-kappa-B essential modulator isoform X1 [K07210]
  Ikbke (105986544): inhibitor of nuclear factor kappa-B kinase subunit epsilon isoform X1 [K07211; EC 2.7.11.10]
  Mmp13 (105980666): matrix metalloproteinase-13 (collagenase 3) [K07994; EC 3.4.24.-]
  Fosb (105998055): protein fosB isoform X1 [K09029]
  Hsp90b1 (105989225): endoplasmin [K09487]
  Traf4 (105985848): TNF receptor-associated factor 4 [K09848]
  Traf5 (105984909): TNF receptor-associated factor 5 [K09849]
  Cxcl8 (105988541): interleukin-8 [K10030]
  Cebpb (106002965): CCAAT\/enhancer-binding protein beta [K10048]
  Usp25 (105996801): ubiquitin carboxyl-terminal hydrolase 25 [K11849; EC 3.4.19.12]
  Tnfaip3 (105993591): tumor necrosis factor alpha-induced protein 3 [K11859; EC 3.4.19.12]
  Ptgs2 (105989626): prostaglandin G/H synthase 2 [K11987; EC 1.14.99.1]
  Cxcl10 (106002246): C-X-C motif chemokine 10 [K12671]
  Tab3 (105993309): TGF-beta-activated kinase 1 and MAP3K7-binding protein 3 [K12793]
  Srsf1 (106003118): serine/arginine-rich splicing factor 1 [K12890]
  Elavl1 (105998789): ELAV-like protein 1 [K13088]
  Muc5ac (105998586): mucin-5 [K13908]
  Muc5b (105998587): mucin-5 [K13908]
  105985754: C-C motif chemokine 2-like [K14624]
  Ccl20 (105988376): C-C motif chemokine 20 [K14625]
  Mapk15 (105998976): LOW QUALITY PROTEIN: mitogen-activated protein kinase 15 [K19603; EC 2.7.11.24]
  Ccl17 (105994414): C-C motif chemokine 17 [K21083]
  105991558: beta-defensin 3-like [K21100]
  Traf3ip2 (105998187): adaptor protein CIKS [K21124]
  S100a8 (105984815): protein S100-A8 [K21127]
  S100a9 (105984692): protein S100-A9 [K21128]
  Lcn2 (105989359): lipocalin 2 [K21129]
